Disease: immunodeficiency 22
Species: Mus musculus
Database: Rat Genome Database disease ontology annotations
Description: A severe combined immunodeficiency characterized by severe combined immunodeficiency, selective CD4 lymphopenia, and lack of CD28 expression on CD8+ T cells that has material basis in homozygous or compound heterozygous mutation in the LCK gene on chromosome 1p35.2.
Identifier: DOID:0111937
Synonyms: IMD22; SCID due to LCK deficiency; SCID due to lymphocyte-specific protein tyrosine kinase deficiency; severe combined immunodeficiency due to LCK deficiency; severe combined immunodeficiency due to lymphocyte-specific protein tyrosine kinase deficiency
Parent terms: is a autosomal recessive disease; is a severe combined immunodeficiency
Evidence codes: ISO sequence orthology

Genes annotated directly (1):
- Lck (lck proto-oncogene, Src family tyrosine kinase): ISO from OMIM; ISO from ClinVar PMID:11904433
